One subsystem of KBase model GCF_000023745.1, a genome-scale metabolic model of Methylovorus glucosotrophus SIP3-4: 3 reactions and 4 genes.
The model file names no subsystems; reactions are grouped by the subsystem or pathway that their identifiers have in BiGG, VMH, KEGG or MetaCyc, so a group may be only a fragment of its pathway.

reaction | equation | compartment | EC | gene rule | PMID
L-aspartate 1-carboxy-lyase (beta-alanine-forming) | L-Aspartate + H+ → CO2 + beta-Alanine | cytosol | 4.1.1.11, 4.1.1.15 | MSIP34_RS10920 | -
3-aminopropanal:NAD+ oxidoreductase | NADH + 2 H+ + beta-Alanine ⇌ H2O + NAD + 3-Aminopropanal | cytosol | 1.2.1.-, 1.2.1.19, 1.2.1.3 | MSIP34_RS00600 and MSIP34_RS05990 | -
(R)-Pantoate:beta-alanine ligase (AMP-forming) | ATP + beta-Alanine + Pantoate → PPi + AMP + 2 H+ + PAN | cytosol | 6.3.2.1 | MSIP34_RS10895 | -

Subsystem: beta-Alanine metabolism